MapMan bin: Protein modification > phosphorylation > AGC protein kinase superfamily > protein kinase (AGC-VI/PKA)
Species: Brassica rapa
Database: MapMan bin assignment (PLAZA 5.0)
Identifier: 18.4.6.3
Parent bin: Protein modification > phosphorylation > AGC protein kinase superfamily

Genes assigned to this bin (1):
- BraA01t04332Z
